# Thiamine metabolism - Nordella sp. HKS 07
KEGG pathway noh00730
Organism: Nordella sp. HKS 07 (Prokaryotes > Bacteria > Alphaproteobacteria > Nordella)
Derived from the reference map by orthology, which does not show that the pathway is active here.
Class: Metabolism > Metabolism of cofactors and vitamins

Thiamine salvage pathway, HMP/HET => TMP (module M00899, complete in this genome)
1) 5-(2-Hydroxyethyl)-4-methylthiazole => 4-Methyl-5-(2-phosphooxyethyl)thiazole. ATP + 5-(2-Hydroxyethyl)-4-methylthiazole <=> ADP + 4-Methyl-5-(2-phosphooxyethyl)thiazole (R04448, EC 2.7.1.50). Catalysed by hydroxyethylthiazole kinase: thiM (G5V57_25080).
2) New starting compound: 4-Amino-5-hydroxymethyl-2-methylpyrimidine => 4-Amino-2-methyl-5-(phosphooxymethyl)pyrimidine. ATP + 4-Amino-5-hydroxymethyl-2-methylpyrimidine <=> ADP + 4-Amino-2-methyl-5-(phosphooxymethyl)pyrimidine (R03471, EC 2.7.1.49). Catalysed by hydroxymethylpyrimidine/phosphomethylpyrimidine kinase: thiD (G5V57_25090).
3) 4-Amino-2-methyl-5-(phosphooxymethyl)pyrimidine => 4-Amino-5-hydroxymethyl-2-methylpyrimidine diphosphate. ATP + 4-Amino-2-methyl-5-(phosphooxymethyl)pyrimidine <=> ADP + 4-Amino-5-hydroxymethyl-2-methylpyrimidine diphosphate (R04509, EC 2.7.4.7). Catalysed by hydroxymethylpyrimidine/phosphomethylpyrimidine kinase: thiD.
4) 4-Amino-5-hydroxymethyl-2-methylpyrimidine diphosphate + 4-Methyl-5-(2-phosphooxyethyl)thiazole => Thiamin monophosphate. 4-Amino-5-hydroxymethyl-2-methylpyrimidine diphosphate + 4-Methyl-5-(2-phosphooxyethyl)thiazole <=> Diphosphate + Thiamin monophosphate (R03223, EC 2.5.1.3). Catalysed by thiamine-phosphate pyrophosphorylase: G5V57_08010, thiE (G5V57_25085).

Further reactions
4-Amino-5-hydroxymethyl-2-methylpyrimidine diphosphate + 2-(2-Carboxy-4-methylthiazol-5-yl)ethyl phosphate => Thiamin monophosphate. 4-Amino-5-hydroxymethyl-2-methylpyrimidine diphosphate + 2-(2-Carboxy-4-methylthiazol-5-yl)ethyl phosphate <=> Thiamin monophosphate + Diphosphate + CO2 (R10712, EC 2.5.1.3). Catalysed by thiamine-phosphate pyrophosphorylase: G5V57_08010, thiE.
Thiamine => Thiamin diphosphate. ATP + Thiamine <=> AMP + Thiamin diphosphate (R00619, EC 2.7.6.2). Catalysed by thiamine pyrophosphokinase: G5V57_23005.
Thiamin diphosphate => Thiamin triphosphate. Thiamin diphosphate + ADP <=> Thiamin triphosphate + AMP (R11319, EC 2.7.4.3). Catalysed by adenylate kinase: G5V57_29410.
D-Glyceraldehyde 3-phosphate + Pyruvate => 1-Deoxy-D-xylulose 5-phosphate. Pyruvate + D-Glyceraldehyde 3-phosphate <=> 1-Deoxy-D-xylulose 5-phosphate + CO2 (R05636, EC 2.2.1.7). Catalysed by 1-deoxy-D-xylulose-5-phosphate synthase: dxs (G5V57_22090).
[Enzyme]-cysteine + L-Cysteine => [Enzyme]-S-sulfanylcysteine. [Enzyme]-cysteine + L-Cysteine <=> [Enzyme]-S-sulfanylcysteine + L-Alanine (R07460, EC 2.8.1.7). Catalysed by cysteine desulfurase: G5V57_25370.

Modules complete in this genome
Thiamine salvage pathway, HMP/HET => TMP (M00899)
